DNA replication in Bordetella genomosp. 5

Class: Genetic information processing. Proteins placed by automatic annotation (unreviewed entries).

Member: ribonucleoside-diphosphate reductase (EC 1.17.4.1). Genes: CAL25_03775 (A0A261U0N7), CAL25_03780 (A0A261U1L6)
  a 2'-deoxyribonucleoside 5'-diphosphate + [thioredoxin]-disulfide + H2O = a ribonucleoside 5'-diphosphate + [thioredoxin]-dithiol [RHEA:23252]
